IMP biosynthesis via de novo pathway in Marinomonas pollencensis

Class: Purine metabolism. Proteins placed by automatic annotation (unreviewed entries).

Sub-pathway: IMP from 5-formamido-1-(5-phospho-D-ribosyl)imidazole-4-carboxamide
Step 1 of 1: IMP cyclohydrolase (EC 3.5.4.10); phosphoribosylaminoimidazolecarboxamide formyltransferase (EC 2.1.2.3). Genes: purH (DFP81_104197, A0A3E0DSD1)
  IMP + H2O = 5-formamido-1-(5-phospho-D-ribosyl)imidazole-4-carboxamide [RHEA:18445]
  (6R)-10-formyltetrahydrofolate + 5-amino-1-(5-phospho-beta-D-ribosyl)imidazole-4-carboxamide = 5-formamido-1-(5-phospho-D-ribosyl)imidazole-4-carboxamide + (6S)-5,6,7,8-tetrahydrofolate [RHEA:22192]

Sub-pathway: N(1)-(5-phospho-D-ribosyl)glycinamide from 5-phospho-alpha-D-ribose 1-diphosphate
Step 1 of 2: amidophosphoribosyltransferase (EC 2.4.2.14). Genes: purF (DFP81_106163, A0A3E0DL01)
  5-phospho-beta-D-ribosylamine + L-glutamate + diphosphate = 5-phospho-alpha-D-ribose 1-diphosphate + L-glutamine + H2O [RHEA:14905]
Step 2 of 2: phosphoribosylamine--glycine ligase (EC 6.3.4.13). Genes: purD (DFP81_104198, A0A3E0DNJ2)
  5-phospho-beta-D-ribosylamine + glycine + ATP = N(1)-(5-phospho-beta-D-ribosyl)glycinamide + ADP + phosphate + H(+) [RHEA:17453]

Sub-pathway: N(2)-formyl-N(1)-(5-phospho-D-ribosyl)glycinamide from N(1)-(5-phospho-D-ribosyl)glycinamide (10-formyl THF route)
Step 1 of 1: phosphoribosylglycinamide formyltransferase 1 (EC 2.1.2.2). Genes: purN (DFP81_10437, A0A3E0DRT9)
  N(1)-(5-phospho-beta-D-ribosyl)glycinamide + (6R)-10-formyltetrahydrofolate = N(2)-formyl-N(1)-(5-phospho-beta-D-ribosyl)glycinamide + (6S)-5,6,7,8-tetrahydrofolate + H(+) [RHEA:15053]

Sub-pathway: 5-amino-1-(5-phospho-D-ribosyl)imidazole from N(2)-formyl-N(1)-(5-phospho-D-ribosyl)glycinamide
Step 1 of 2: phosphoribosylformylglycinamidine synthase (EC 6.3.5.3). Genes: purL (DFP81_109125, A0A3E0DL29)
  N(2)-formyl-N(1)-(5-phospho-beta-D-ribosyl)glycinamide + L-glutamine + ATP + H2O = 2-formamido-N(1)-(5-O-phospho-beta-D-ribosyl)acetamidine + L-glutamate + ADP + phosphate + H(+) [RHEA:17129]
Step 2 of 2: phosphoribosylformylglycinamidine cyclo-ligase (EC 6.3.3.1). Genes: purM (DFP81_10436, A0A3E0DMV0)
  2-formamido-N(1)-(5-O-phospho-beta-D-ribosyl)acetamidine + ATP = 5-amino-1-(5-phospho-beta-D-ribosyl)imidazole + ADP + phosphate + H(+) [RHEA:23032]

Sub-pathway: 5-amino-1-(5-phospho-D-ribosyl)imidazole-4-carboxylate from 5-amino-1-(5-phospho-D-ribosyl)imidazole (N5-CAIR route)
Step 1 of 2: 5-(carboxyamino)imidazole ribonucleotide synthase (EC 6.3.4.18). Genes: purK (DFP81_1073, A0A3E0DM21)
  5-amino-1-(5-phospho-beta-D-ribosyl)imidazole + hydrogencarbonate + ATP = 5-carboxyamino-1-(5-phospho-D-ribosyl)imidazole + ADP + phosphate + 2 H(+) [RHEA:19317]
Step 2 of 2: 5-(carboxyamino)imidazole ribonucleotide mutase (EC 5.4.99.18). Genes: purE (DFP81_1074, A0A3E0DL64)
  5-carboxyamino-1-(5-phospho-D-ribosyl)imidazole + H(+) = 5-amino-1-(5-phospho-D-ribosyl)imidazole-4-carboxylate [RHEA:13193]

Sub-pathway: 5-amino-1-(5-phospho-D-ribosyl)imidazole-4-carboxamide from 5-amino-1-(5-phospho-D-ribosyl)imidazole-4-carboxylate
Step 1 of 2: phosphoribosylaminoimidazolesuccinocarboxamide synthase (EC 6.3.2.6). Genes: purC (DFP81_102315, A0A3E0DTF2)
  5-amino-1-(5-phospho-D-ribosyl)imidazole-4-carboxylate + L-aspartate + ATP = (2S)-2-[5-amino-1-(5-phospho-beta-D-ribosyl)imidazole-4-carboxamido]succinate + ADP + phosphate + 2 H(+) [RHEA:22628]
Step 2 of 2: adenylosuccinate lyase (EC 4.3.2.2). Genes: DFP81_101334 (A0A3E0DTQ4)
  N(6)-(1,2-dicarboxyethyl)-AMP = fumarate + AMP [RHEA:16853]
  (2S)-2-[5-amino-1-(5-phospho-beta-D-ribosyl)imidazole-4-carboxamido]succinate = 5-amino-1-(5-phospho-beta-D-ribosyl)imidazole-4-carboxamide + fumarate [RHEA:23920]

Sub-pathway: formate from 10-formyl-5,6,7,8-tetrahydrofolate
Step 1 of 1: formyltetrahydrofolate deformylase (EC 3.5.1.10). Genes: purU (DFP81_11187, A0A3E0DIV2), purU (DFP81_102436, A0A3E0DRV3), purU (DFP81_10141, A0A3E0DU94)
  (6R)-10-formyltetrahydrofolate + H2O = (6S)-5,6,7,8-tetrahydrofolate + formate + H(+) [RHEA:19833]
